One subsystem of AGORA2 Proteus vulgaris NCTC401, a genome-scale metabolic model of Proteus vulgaris NCTC401, version 2.01: 13 reactions and 14 genes.
Reactions are grouped by the subsystem they have in other AGORA2 strains.

reaction | equation | compartment | EC | gene rule | PMID
adenylsuccinate lyase | N6-(1,2-Dicarboxyethyl)-AMP <-> AMP + Fumarate | cytoplasm | 4.3.2.2 | Proteus_vulgaris_NCTC401__.RAST.CDS.2568 or Proteus_vulgaris_NCTC401__.RAST.CDS.523 or Proteus_vulgaris_NCTC401__.RAST.CDS.849 | -
adenylosuccinate lyase | (S)-2-[5-Amino-1-(5-phospho-D-ribosyl)imidazole-4-carboxamido]succinate <-> 5-Amino-1-(5-Phospho-D-ribosyl)imidazole-4-carboxamide + Fumarate | cytoplasm | 4.3.2.2 | Proteus_vulgaris_NCTC401__.RAST.CDS.849 or Proteus_vulgaris_NCTC401__.RAST.CDS.2568 or Proteus_vulgaris_NCTC401__.RAST.CDS.523 | -
Phosphoribosylaminoimidazolecarboxamide Formyltransferase | 10-Formyltetrahydrofolate + 5-Amino-1-(5-Phospho-D-ribosyl)imidazole-4-carboxamide <-> 5-Formamido-1-(5-phospho-D-ribosyl)imidazole-4-carboxamide + 5,6,7,8-Tetrahydrofolate | cytoplasm | 2.1.2.3 | Proteus_vulgaris_NCTC401__.RAST.CDS.751 and Proteus_vulgaris_NCTC401__.RAST.CDS.751 | -
IMP Cyclohydrolase | H2O + IMP <-> 5-Formamido-1-(5-phospho-D-ribosyl)imidazole-4-carboxamide | cytoplasm | 2.1.2.3, 3.5.4.10 | Proteus_vulgaris_NCTC401__.RAST.CDS.751 and Proteus_vulgaris_NCTC401__.RAST.CDS.751 | -
Glutamine Phosphoribosyldiphosphate Amidotransferase | L-glutamine + H2O + 5-Phospho-alpha-D-ribose 1-diphosphate -> L-glutamate + Diphosphate + 5-Phospho-beta-D-ribosylamine | cytoplasm | 2.4.2.14 | Proteus_vulgaris_NCTC401__.RAST.CDS.3615 | -
phosphoribosylglycinamide synthetase | ATP + Glycine + 5-Phospho-beta-D-ribosylamine -> ADP + N1-(5-Phospho-D-ribosyl)glycinamide + H+ + phosphate | cytoplasm | 6.3.4.13 | Proteus_vulgaris_NCTC401__.RAST.CDS.750 | -
phosphoribosylglycinamide formyltransferase, irreversible | 10-Formyltetrahydrofolate + N1-(5-Phospho-D-ribosyl)glycinamide -> N2-Formyl-N1-(5-phospho-D-ribosyl)glycinamide + H+ + 5,6,7,8-Tetrahydrofolate | cytoplasm | 2.1.2.2 | Proteus_vulgaris_NCTC401__.RAST.CDS.3396 | -
Phosphoribosylformylglycinamidine Synthase | ATP + N2-Formyl-N1-(5-phospho-D-ribosyl)glycinamide + L-glutamine + H2O -> ADP + 2-(Formamido)-N1-(5-phospho-D-ribosyl)acetamidine + L-glutamate + H+ + phosphate | cytoplasm | 6.3.5.3 | Proteus_vulgaris_NCTC401__.RAST.CDS.3711 and unknown gene and Proteus_vulgaris_NCTC401__.RAST.CDS.3711 | -
phosphoribosylaminoimidazole synthase | ATP + 2-(Formamido)-N1-(5-phospho-D-ribosyl)acetamidine -> ADP + 5-amino-1-(5-phospho-D-ribosyl)imidazole + 2 H+ + phosphate | cytoplasm | 6.3.3.1 | Proteus_vulgaris_NCTC401__.RAST.CDS.3395 | -
Phosphoribosylaminoimidazole carboxylase | 5-amino-1-(5-phospho-D-ribosyl)imidazole + ATP + Bicarbonate -> 5-amino-1-(5-phospho-D-ribosyl)imidazole-4-carboxylate + ADP + H+ + phosphate | cytoplasm | 4.1.1.21 | Proteus_vulgaris_NCTC401__.RAST.CDS.1452 and Proteus_vulgaris_NCTC401__.RAST.CDS.1453 | -
phosphoribosylaminoimidazolesuccinocarboxamide synthase | 5-amino-1-(5-phospho-D-ribosyl)imidazole-4-carboxylate + L-aspartate + ATP -> (S)-2-[5-Amino-1-(5-phospho-D-ribosyl)imidazole-4-carboxamido]succinate + ADP + H+ + phosphate | cytoplasm | 6.3.2.6 | Proteus_vulgaris_NCTC401__.RAST.CDS.3381 | -
GAR transformylase-T | ATP + Formate + N1-(5-Phospho-D-ribosyl)glycinamide -> ADP + N2-Formyl-N1-(5-phospho-D-ribosyl)glycinamide + H+ + phosphate | cytoplasm | 2.1.2.- | Proteus_vulgaris_NCTC401__.RAST.CDS.1478 | -
Insosine Kinase | ATP + Inosine -> ADP + H+ + IMP | cytoplasm | 2.7.1.73 | Proteus_vulgaris_NCTC401__.RAST.CDS.1473 | -

Genes: Proteus_vulgaris_NCTC401__.RAST.CDS.2568, Proteus_vulgaris_NCTC401__.RAST.CDS.523, Proteus_vulgaris_NCTC401__.RAST.CDS.849, Proteus_vulgaris_NCTC401__.RAST.CDS.751, Proteus_vulgaris_NCTC401__.RAST.CDS.1452, Proteus_vulgaris_NCTC401__.RAST.CDS.1453, Proteus_vulgaris_NCTC401__.RAST.CDS.3396, Proteus_vulgaris_NCTC401__.RAST.CDS.1478, Proteus_vulgaris_NCTC401__.RAST.CDS.3615, Proteus_vulgaris_NCTC401__.RAST.CDS.1473, Proteus_vulgaris_NCTC401__.RAST.CDS.750, Proteus_vulgaris_NCTC401__.RAST.CDS.3395, Proteus_vulgaris_NCTC401__.RAST.CDS.3381, Proteus_vulgaris_NCTC401__.RAST.CDS.3711

Subsystem: Purine synthesis